Pathway: Two-component system - Candidatus Paracaedimonas acanthamoebae
KEGG pathway caq02020
Organism: Candidatus Paracaedimonas acanthamoebae (Prokaryotes > Bacteria > Alphaproteobacteria > Paracaedimonas)
Derived from the reference map by orthology, which does not show that the pathway is active here.
Class: Environmental Information Processing > Signal transduction

[Interactions and regulation (reference wiring, genes placed by orthology)]
Key: -> activation, -| inhibition, => induced expression, =| repressed expression, --- binding, -+- dissociation, ..> indirect effect, -/- lost interaction, ... state change.
IM40_03645 [chpT] -> IM40_06635 [ctrA] (phosphorylation)

[Genes]
IM40_06315: chemotaxis protein CheY [K07659]
IM40_05665: hypothetical protein [K04771; EC 3.4.21.107]
IM40_00005: hypothetical protein [K02313]
IM40_03925: hypothetical protein [K08641; EC 3.4.13.22]
IM40_00500: hypothetical protein [K01467; EC 3.5.2.6]
IM40_03480: hypothetical protein [K02279]
IM40_03495: hypothetical protein [K02282]
IM40_03505: hypothetical protein [K12510]
IM40_05950: ATPase AAA [K13599]
IM40_05760: acetyl-CoA acetyltransferase [K00626; EC 2.3.1.9]
IM40_11140: hypothetical protein [K11354; EC 2.7.13.3]
IM40_03645: hypothetical protein [K13588]
IM40_06635: chemotaxis protein CheY [K13584]
IM40_06790: ubiquinol-cytochrome C reductase [K00411; EC 7.1.1.8]
IM40_06785: cytochrome B [K00412]
IM40_06780: cytochrome C [K00413]
IM40_01120: hypothetical protein [K08738]
IM40_00805: hypothetical protein [K12340]
